phaeogem Hapterophycus canaliculatus MALE, a genome-scale metabolic model of Hapterophycus canaliculatus: subsystems with one or two reactions (part 19 of 23)

volatile benzenoid biosynthesis I (ester formation)
1. benzoyl-CoA:benzyl alcohol O-benzoyltransferase (RXN-6724)
   benzoyl-CoA + benzyl alcohol → benzylbenzoate + CoA  (cytosol)
   Genes: H_canaliculatus_M_contigs30200_1_1

volatile esters biosynthesis (during fruit ripening)
1. benzoyl-CoA:benzyl alcohol O-benzoyltransferase (RXN-6724)
   benzoyl-CoA + benzyl alcohol → benzylbenzoate + CoA  (cytosol)
   Genes: H_canaliculatus_M_contigs30200_1_1

salicortin biosynthesis
1. benzoyl-CoA:benzyl alcohol O-benzoyltransferase (RXN-6724)
   benzoyl-CoA + benzyl alcohol → benzylbenzoate + CoA  (cytosol)
   Genes: H_canaliculatus_M_contigs30200_1_1

benzoate biosynthesis I (CoA-dependent, beta-oxidative)
1. benzoyl-CoA:benzyl alcohol O-benzoyltransferase (RXN-6724)
   benzoyl-CoA + benzyl alcohol → benzylbenzoate + CoA  (cytosol)
   Genes: H_canaliculatus_M_contigs30200_1_1

abscisic acid biosynthesis
1. 9-cis-epoxycarotenoid dioxygenase (RXN-698)
   9'-cis-neoxanthin + dioxygen → 2-cis,4-trans-xanthoxin + (3S,5R,6R)-3,5-dihydroxy-6,7-didehydro-5,6-dihydro-12'-apo-β-caroten-12'-al  (cytosol)
   Genes: (H_canaliculatus_M_contigs15166_3_1) or (H_canaliculatus_M_contigs4917_1_2) or (H_canaliculatus_M_contigs15166_3_1 and H_canaliculatus_M_contigs14344_1_1 and H_canaliculatus_M_contigs4917_1_2)

sterculate biosynthesis
1. RXN-7421
   S-adenosyl-L-methionine + a [phospholipid]-oleate → a [phospholipid]-9,10-methyleneoctadecanoate + S-adenosyl-L-homocysteine + H+  (cytosol)
   Genes: (H_canaliculatus_M_contigs30971_1_1 and H_canaliculatus_M_contigs55192_1_1 and H_canaliculatus_M_contigs63675_1_1 and H_canaliculatus_M_contigs46648_1_1) or (H_canaliculatus_M_contigs58839_1_1) or (H_canaliculatus_M_contigs27286_1_1 and H_canaliculatus_M_contigs23596_1_2)

trehalose biosynthesis II
1. RXN-761
   ADP-α-D-glucose + D-glucopyranose 6-phosphate → α,α-trehalose 6-phosphate + ADP + H+  (cytosol)
   Genes: (H_canaliculatus_M_contigs7323_1_1 and H_canaliculatus_M_contigs37163_1_1) or (H_canaliculatus_M_contigs941_1_1) or (H_canaliculatus_M_contigs34402_1_1 and H_canaliculatus_M_contigs64312_1_1) or (H_canaliculatus_M_contigs37670_1_1 and H_canaliculatus_M_contigs67237_1_1 and H_canaliculatus_M_contigs47853_1_1 and H_canaliculatus_M_contigs57120_1_1 and H_canaliculatus_M_contigs46438_1_1 and H_canaliculatus_M_contigs55607_1_1 and H_canaliculatus_M_contigs51511_1_1) or (H_canaliculatus_M_contigs5517_1_1) or (H_canaliculatus_M_contigs10920_1_1 and H_canaliculatus_M_contigs941_1_1) or (H_canaliculatus_M_contigs38755_1_1) or (H_canaliculatus_M_contigs5517_1_1 and H_canaliculatus_M_contigs7323_1_1 and H_canaliculatus_M_contigs10920_1_1 and H_canaliculatus_M_contigs941_1_1 and H_canaliculatus_M_contigs37163_1_1) or (H_canaliculatus_M_contigs7323_1_1) or (H_canaliculatus_M_contigs37163_1_1)
2. Trehalose-6-phosphate phosphohydrolase (TREHALOSEPHOSPHA-RXN)
   α,α-trehalose 6-phosphate + H2O → α,α-trehalose + phosphate  (cytosol)
   Genes: (H_canaliculatus_M_contigs1910_1_1) or (H_canaliculatus_M_contigs7323_1_1) or (H_canaliculatus_M_contigs51511_1_1) or (H_canaliculatus_M_contigs10920_1_1 and H_canaliculatus_M_contigs941_1_1) or (H_canaliculatus_M_contigs57435_1_1) or (H_canaliculatus_M_contigs464_1_1 and H_canaliculatus_M_contigs38704_1_1) or (H_canaliculatus_M_contigs29691_1_1 and H_canaliculatus_M_contigs64312_1_1 and H_canaliculatus_M_contigs33039_1_1 and H_canaliculatus_M_contigs34402_1_1 and H_canaliculatus_M_contigs38165_1_1) or (H_canaliculatus_M_contigs30043_1_1) or (H_canaliculatus_M_contigs52786_1_1) or (H_canaliculatus_M_contigs25354_1_1) or (H_canaliculatus_M_contigs37670_1_1) or (H_canaliculatus_M_contigs30532_1_1) or (H_canaliculatus_M_contigs47853_1_1) or (H_canaliculatus_M_contigs61422_1_1 and H_canaliculatus_M_contigs25307_1_1) or (H_canaliculatus_M_contigs34539_1_1) or (H_canaliculatus_M_contigs67237_1_1) or (H_canaliculatus_M_contigs36216_2_1) or (H_canaliculatus_M_contigs7323_1_1 and H_canaliculatus_M_contigs37163_1_1) or (H_canaliculatus_M_contigs34402_1_1) or (H_canaliculatus_M_contigs38165_1_1) or (H_canaliculatus_M_contigs23542_2_1) or (H_canaliculatus_M_contigs941_1_1) or (H_canaliculatus_M_contigs5517_1_1 and H_canaliculatus_M_contigs7323_1_1 and H_canaliculatus_M_contigs10920_1_1 and H_canaliculatus_M_contigs941_1_1 and H_canaliculatus_M_contigs37163_1_1) or (H_canaliculatus_M_contigs3855_1_1) or (H_canaliculatus_M_contigs38704_1_1) or (H_canaliculatus_M_contigs67237_1_1 and H_canaliculatus_M_contigs47853_1_1 and H_canaliculatus_M_contigs55607_1_1) or (H_canaliculatus_M_contigs25307_1_1) or (H_canaliculatus_M_contigs19682_1_3) or (H_canaliculatus_M_contigs33039_1_1 and H_canaliculatus_M_contigs29691_1_1 and H_canaliculatus_M_contigs38165_1_1) or (H_canaliculatus_M_contigs43827_1_1) or (H_canaliculatus_M_contigs26017_1_2) or (H_canaliculatus_M_contigs45017_1_1) or (H_canaliculatus_M_contigs48621_1_1) or (H_canaliculatus_M_contigs5824_1_1) or (H_canaliculatus_M_contigs34402_1_1 and H_canaliculatus_M_contigs64312_1_1) or (H_canaliculatus_M_contigs5517_1_1) or (H_canaliculatus_M_contigs27919_2_1) or (H_canaliculatus_M_contigs57435_1_1 and H_canaliculatus_M_contigs30532_1_1) or (H_canaliculatus_M_contigs37670_1_1 and H_canaliculatus_M_contigs46438_1_1) or (H_canaliculatus_M_contigs5824_1_1 and H_canaliculatus_M_contigs25354_1_1) or (H_canaliculatus_M_contigs69145_1_1) or (H_canaliculatus_M_contigs37670_1_1 and H_canaliculatus_M_contigs67237_1_1 and H_canaliculatus_M_contigs47853_1_1 and H_canaliculatus_M_contigs57120_1_1 and H_canaliculatus_M_contigs46438_1_1 and H_canaliculatus_M_contigs55607_1_1 and H_canaliculatus_M_contigs51511_1_1) or (H_canaliculatus_M_contigs29691_1_1) or (H_canaliculatus_M_contigs26017_1_2 and H_canaliculatus_M_contigs464_1_1 and H_canaliculatus_M_contigs38704_1_1) or (H_canaliculatus_M_contigs37163_1_1) or (H_canaliculatus_M_contigs55607_1_1) or (H_canaliculatus_M_contigs23542_1_1) or (H_canaliculatus_M_contigs50123_1_1) or (H_canaliculatus_M_contigs73359_1_1)

pinobanksin biosynthesis
1. flavanone lyase (decyclizing) (RXN-7647)
   pinocembrin chalcone → H+ + (2S)-pinocembrin  (cytosol)
   Genes: (H_canaliculatus_M_contigs33341_1_1) or (H_canaliculatus_M_contigs29266_1_1) or (H_canaliculatus_M_contigs33341_1_1 and H_canaliculatus_M_contigs54012_1_1 and H_canaliculatus_M_contigs29266_1_1 and H_canaliculatus_M_contigs46327_1_1) or (H_canaliculatus_M_contigs46327_1_1) or (H_canaliculatus_M_contigs33341_1_1 and H_canaliculatus_M_contigs54012_1_1) or (H_canaliculatus_M_contigs27150_1_1) or (H_canaliculatus_M_contigs8770_1_1)

chlorophyll cycle
1. RXN-7674
   chlorophyllide b + phytyl diphosphate + 2 H+ → chlorophyll b + diphosphate  (cytosol)
   Genes: (H_canaliculatus_M_contigs68168_1_1) or (H_canaliculatus_M_contigs10518_1_1)
2. chlorophyllide-a:phytyl-diphosphate phytyltransferase (RXN1F-66)
   chlorophyllide a + phytyl diphosphate + H+ ⇌ chlorophyll a + diphosphate  (cytosol)
   Genes: (H_canaliculatus_M_contigs68168_1_1) or (H_canaliculatus_M_contigs10518_1_1)

L-ascorbate biosynthesis II (L-gulose pathway)
1. rxn07487 (RXN-7771)
   GDP-α-D-mannose → GDP-β-L-gulose  (cytosol)
   Genes: (H_canaliculatus_M_contigs7189_1_1) or (H_canaliculatus_M_contigs41758_1_1) or (H_canaliculatus_M_contigs899_1_1 and H_canaliculatus_M_contigs7189_1_1) or (H_canaliculatus_M_contigs7048_1_1) or (H_canaliculatus_M_contigs7048_1_1 and H_canaliculatus_M_contigs41758_1_1) or (H_canaliculatus_M_contigs899_1_1)

GDP-L-galactose biosynthesis
1. GDPmannose 3,5-epimerase (RXN-7772)
   GDP-α-D-mannose → GDP-β-L-galactose  (cytosol)
   Genes: (H_canaliculatus_M_contigs899_1_1) or (H_canaliculatus_M_contigs7189_1_1) or (H_canaliculatus_M_contigs41758_1_1) or (H_canaliculatus_M_contigs7048_1_1 and H_canaliculatus_M_contigs41758_1_1) or (H_canaliculatus_M_contigs899_1_1 and H_canaliculatus_M_contigs7189_1_1) or (H_canaliculatus_M_contigs7048_1_1)

extended VTC2 cycle
1. GDPmannose 3,5-epimerase (RXN-7772)
   GDP-α-D-mannose → GDP-β-L-galactose  (cytosol)
   Genes: (H_canaliculatus_M_contigs899_1_1) or (H_canaliculatus_M_contigs7189_1_1) or (H_canaliculatus_M_contigs41758_1_1) or (H_canaliculatus_M_contigs7048_1_1 and H_canaliculatus_M_contigs41758_1_1) or (H_canaliculatus_M_contigs899_1_1 and H_canaliculatus_M_contigs7189_1_1) or (H_canaliculatus_M_contigs7048_1_1)
2. RXN4FS-13
   GDP-β-L-galactose + α-D-glucopyranose 1-phosphate → GDP-α-D-glucose + β-L-galactose 1-phosphate  (cytosol)
   Genes: H_canaliculatus_M_contigs28603_1_1

VTC2 cycle
1. GDPmannose 3,5-epimerase (RXN-7772)
   GDP-α-D-mannose → GDP-β-L-galactose  (cytosol)
   Genes: (H_canaliculatus_M_contigs899_1_1) or (H_canaliculatus_M_contigs7189_1_1) or (H_canaliculatus_M_contigs41758_1_1) or (H_canaliculatus_M_contigs7048_1_1 and H_canaliculatus_M_contigs41758_1_1) or (H_canaliculatus_M_contigs899_1_1 and H_canaliculatus_M_contigs7189_1_1) or (H_canaliculatus_M_contigs7048_1_1)
2. RXN4FS-12
   GDP-β-L-galactose + α-D-mannose 1-phosphate → GDP-α-D-mannose + β-L-galactose 1-phosphate  (cytosol)
   Genes: H_canaliculatus_M_contigs28603_1_1

leucodelphinidin biosynthesis
1. leucodelphinidin:NADP+ 4-oxidoreductase (RXN-7784)
   (+)-dihydromyricetin + NADPH + 2 H+ → (2R,3S,4S)-leucodelphinidin + NADP+  (cytosol)
   Genes: H_canaliculatus_M_contigs76914_1_1

acyl-[acyl-carrier protein] thioesterase pathway
1. RXN-7902
   a fatty acyl-[acyl-carrier protein] + H2O → a fatty acid + a soluble [acyl-carrier protein] + H+  (cytosol)
   Genes: (H_canaliculatus_M_contigs31094_2_1 and H_canaliculatus_M_contigs58444_1_1) or (H_canaliculatus_M_contigs27275_1_1) or (H_canaliculatus_M_contigs31094_2_1) or (H_canaliculatus_M_contigs6131_1_1) or (H_canaliculatus_M_contigs58444_1_1) or (H_canaliculatus_M_contigs6131_1_1 and H_canaliculatus_M_contigs27275_1_1)

alkane biosynthesis II
1. Palmitate:CoA ligase (AMP-forming) (RXN-7904)
   a long-chain fatty acid + CoA + ATP → a long-chain fatty acyl-CoA + diphosphate + AMP  (cytosol)
   Genes: (H_canaliculatus_M_contigs8298_1_2) or (H_canaliculatus_M_contigs52094_1_1) or (H_canaliculatus_M_contigs27990_1_1) or (H_canaliculatus_M_contigs936_3_2) or (H_canaliculatus_M_contigs17794_1_1 and H_canaliculatus_M_contigs12461_1_1 and H_canaliculatus_M_contigs6438_1_1 and H_canaliculatus_M_contigs45440_1_1) or (H_canaliculatus_M_contigs36456_1_1 and H_canaliculatus_M_contigs54451_1_1) or (H_canaliculatus_M_contigs42983_1_1 and H_canaliculatus_M_contigs5125_1_1 and H_canaliculatus_M_contigs34446_1_1 and H_canaliculatus_M_contigs34446_2_1 and H_canaliculatus_M_contigs71446_1_1 and H_canaliculatus_M_contigs5125_2_1 and H_canaliculatus_M_contigs51313_1_1 and H_canaliculatus_M_contigs4141_1_1) or (H_canaliculatus_M_contigs8226_1_1) or (H_canaliculatus_M_contigs30181_1_2 and H_canaliculatus_M_contigs14469_1_1) or (H_canaliculatus_M_contigs6438_1_1) or (H_canaliculatus_M_contigs4141_1_1) or (H_canaliculatus_M_contigs17794_1_1) or (H_canaliculatus_M_contigs17794_1_1 and H_canaliculatus_M_contigs12461_1_1 and H_canaliculatus_M_contigs45440_1_1) or (H_canaliculatus_M_contigs42983_1_1) or (H_canaliculatus_M_contigs34446_2_1 and H_canaliculatus_M_contigs71446_1_1) or (H_canaliculatus_M_contigs5125_1_1) or (H_canaliculatus_M_contigs51313_1_1) or (H_canaliculatus_M_contigs8298_1_2 and H_canaliculatus_M_contigs14952_1_1 and H_canaliculatus_M_contigs39500_1_1 and H_canaliculatus_M_contigs44324_1_1) or (H_canaliculatus_M_contigs39500_1_1) or (H_canaliculatus_M_contigs12461_1_1) or (H_canaliculatus_M_contigs44324_1_1) or (H_canaliculatus_M_contigs23146_1_1 and H_canaliculatus_M_contigs27990_1_1) or (H_canaliculatus_M_contigs14952_1_1) or (H_canaliculatus_M_contigs73545_1_1) or (H_canaliculatus_M_contigs20833_2_1) or (H_canaliculatus_M_contigs1827_2_1)

long-chain fatty acid activation
1. Palmitate:CoA ligase (AMP-forming) (RXN-7904)
   a long-chain fatty acid + CoA + ATP → a long-chain fatty acyl-CoA + diphosphate + AMP  (cytosol)
   Genes: (H_canaliculatus_M_contigs8298_1_2) or (H_canaliculatus_M_contigs52094_1_1) or (H_canaliculatus_M_contigs27990_1_1) or (H_canaliculatus_M_contigs936_3_2) or (H_canaliculatus_M_contigs17794_1_1 and H_canaliculatus_M_contigs12461_1_1 and H_canaliculatus_M_contigs6438_1_1 and H_canaliculatus_M_contigs45440_1_1) or (H_canaliculatus_M_contigs36456_1_1 and H_canaliculatus_M_contigs54451_1_1) or (H_canaliculatus_M_contigs42983_1_1 and H_canaliculatus_M_contigs5125_1_1 and H_canaliculatus_M_contigs34446_1_1 and H_canaliculatus_M_contigs34446_2_1 and H_canaliculatus_M_contigs71446_1_1 and H_canaliculatus_M_contigs5125_2_1 and H_canaliculatus_M_contigs51313_1_1 and H_canaliculatus_M_contigs4141_1_1) or (H_canaliculatus_M_contigs8226_1_1) or (H_canaliculatus_M_contigs30181_1_2 and H_canaliculatus_M_contigs14469_1_1) or (H_canaliculatus_M_contigs6438_1_1) or (H_canaliculatus_M_contigs4141_1_1) or (H_canaliculatus_M_contigs17794_1_1) or (H_canaliculatus_M_contigs17794_1_1 and H_canaliculatus_M_contigs12461_1_1 and H_canaliculatus_M_contigs45440_1_1) or (H_canaliculatus_M_contigs42983_1_1) or (H_canaliculatus_M_contigs34446_2_1 and H_canaliculatus_M_contigs71446_1_1) or (H_canaliculatus_M_contigs5125_1_1) or (H_canaliculatus_M_contigs51313_1_1) or (H_canaliculatus_M_contigs8298_1_2 and H_canaliculatus_M_contigs14952_1_1 and H_canaliculatus_M_contigs39500_1_1 and H_canaliculatus_M_contigs44324_1_1) or (H_canaliculatus_M_contigs39500_1_1) or (H_canaliculatus_M_contigs12461_1_1) or (H_canaliculatus_M_contigs44324_1_1) or (H_canaliculatus_M_contigs23146_1_1 and H_canaliculatus_M_contigs27990_1_1) or (H_canaliculatus_M_contigs14952_1_1) or (H_canaliculatus_M_contigs73545_1_1) or (H_canaliculatus_M_contigs20833_2_1) or (H_canaliculatus_M_contigs1827_2_1)

capsanthin and capsorubin biosynthesis
1. violaxanthin-capsorubin isomerase (ketone-forming) (RXN-7946)
   violaxanthin → capsorubin  (cytosol)
   Genes: (H_canaliculatus_M_contigs7945_1_1) or (H_canaliculatus_M_contigs16870_1_1) or (H_canaliculatus_M_contigs49202_1_1 and H_canaliculatus_M_contigs15152_2_1) or (H_canaliculatus_M_contigs51299_1_1) or (H_canaliculatus_M_contigs49202_1_1) or (H_canaliculatus_M_contigs43968_1_1 and H_canaliculatus_M_contigs7945_1_1 and H_canaliculatus_M_contigs51299_1_1 and H_canaliculatus_M_contigs49202_1_1 and H_canaliculatus_M_contigs15152_2_1) or (H_canaliculatus_M_contigs43968_1_1 and H_canaliculatus_M_contigs7945_1_1)
2. antheraxanthin-capsanthin isomerase (ketone-forming) (RXN-7947)
   antheraxanthin → capsanthin  (cytosol)
   Genes: (H_canaliculatus_M_contigs16870_1_1) or (H_canaliculatus_M_contigs49202_1_1 and H_canaliculatus_M_contigs15152_2_1) or (H_canaliculatus_M_contigs7945_1_1) or (H_canaliculatus_M_contigs51299_1_1) or (H_canaliculatus_M_contigs49202_1_1) or (H_canaliculatus_M_contigs43968_1_1 and H_canaliculatus_M_contigs7945_1_1 and H_canaliculatus_M_contigs51299_1_1 and H_canaliculatus_M_contigs49202_1_1 and H_canaliculatus_M_contigs15152_2_1) or (H_canaliculatus_M_contigs43968_1_1 and H_canaliculatus_M_contigs7945_1_1)

lactucaxanthin biosynthesis
1. rxn07631 (RXN-8028)
   δ-carotene → ε-carotene  (cytosol)
   Genes: (H_canaliculatus_M_contigs49202_1_1 and H_canaliculatus_M_contigs15152_2_1) or (H_canaliculatus_M_contigs51299_1_1) or (H_canaliculatus_M_contigs49202_1_1) or (H_canaliculatus_M_contigs43968_1_1 and H_canaliculatus_M_contigs7945_1_1 and H_canaliculatus_M_contigs51299_1_1 and H_canaliculatus_M_contigs49202_1_1 and H_canaliculatus_M_contigs15152_2_1) or (H_canaliculatus_M_contigs43968_1_1 and H_canaliculatus_M_contigs7945_1_1) or (H_canaliculatus_M_contigs7945_1_1)

cardiolipin and phosphatidylethanolamine biosynthesis (Xanthomonas)
1. RXN-8141
   a CDP-diacylglycerol + a phosphatidylglycerol → a cardiolipin + CMP + H+  (cytosol)
   Genes: H_canaliculatus_M_contigs36740_1_1

L-lysine degradation IX
1. 2-Aminoadipate 6-semialdehyde (RXN-8173)
   (S)-2-amino-6-oxohexanoate ⇌ 1-piperideine 6-carboxylate + H2O + H+  (cytosol)

L-lysine degradation VIII
1. 2-Aminoadipate 6-semialdehyde (RXN-8173)
   (S)-2-amino-6-oxohexanoate ⇌ 1-piperideine 6-carboxylate + H2O + H+  (cytosol)

L-lysine degradation VI
1. 2-Aminoadipate 6-semialdehyde (RXN-8173)
   (S)-2-amino-6-oxohexanoate ⇌ 1-piperideine 6-carboxylate + H2O + H+  (cytosol)

L-lysine degradation I
1. RXN-8182
   glutarate semialdehyde + NADP+ + H2O → glutarate + NADPH + 2 H+  (cytosol)
   Genes: (H_canaliculatus_M_contigs11252_1_1) or (H_canaliculatus_M_contigs17502_1_1 and H_canaliculatus_M_contigs13198_1_1) or (H_canaliculatus_M_contigs13198_1_1) or (H_canaliculatus_M_contigs17502_1_1)

L-lysine degradation IV
1. RXN-8182
   glutarate semialdehyde + NADP+ + H2O → glutarate + NADPH + 2 H+  (cytosol)
   Genes: (H_canaliculatus_M_contigs11252_1_1) or (H_canaliculatus_M_contigs17502_1_1 and H_canaliculatus_M_contigs13198_1_1) or (H_canaliculatus_M_contigs13198_1_1) or (H_canaliculatus_M_contigs17502_1_1)

L-lysine degradation X
1. RXN-8182
   glutarate semialdehyde + NADP+ + H2O → glutarate + NADPH + 2 H+  (cytosol)
   Genes: (H_canaliculatus_M_contigs11252_1_1) or (H_canaliculatus_M_contigs17502_1_1 and H_canaliculatus_M_contigs13198_1_1) or (H_canaliculatus_M_contigs13198_1_1) or (H_canaliculatus_M_contigs17502_1_1)

L-lysine degradation III
1. RXN-8182
   glutarate semialdehyde + NADP+ + H2O → glutarate + NADPH + 2 H+  (cytosol)
   Genes: (H_canaliculatus_M_contigs11252_1_1) or (H_canaliculatus_M_contigs17502_1_1 and H_canaliculatus_M_contigs13198_1_1) or (H_canaliculatus_M_contigs13198_1_1) or (H_canaliculatus_M_contigs17502_1_1)

molybdenum cofactor biosynthesis
1. ATP:molybdopterin adenylyltransferase (RXN-8344)
   H+ + molybdopterin + ATP → molybdopterin adenine dinucleotide + diphosphate  (cytosol)
   Genes: (H_canaliculatus_M_contigs2342_4_1) or (H_canaliculatus_M_contigs53698_1_1) or (H_canaliculatus_M_contigs37700_1_1) or (H_canaliculatus_M_contigs565_2_1) or (H_canaliculatus_M_contigs47104_1_1 and H_canaliculatus_M_contigs7498_1_1 and H_canaliculatus_M_contigs565_2_1) or (H_canaliculatus_M_contigs47104_1_1 and H_canaliculatus_M_contigs37700_1_1 and H_canaliculatus_M_contigs7498_1_1 and H_canaliculatus_M_contigs565_2_1) or (H_canaliculatus_M_contigs210_1_1)
2. Cnx1 (ambiguous) (RXN-8348)
   molybdopterin adenine dinucleotide + molybdate + H+ → MoO2-molybdopterin cofactor + AMP + H2O  (cytosol)
   Genes: (H_canaliculatus_M_contigs53698_1_1) or (H_canaliculatus_M_contigs565_2_1) or (H_canaliculatus_M_contigs2342_4_1) or (H_canaliculatus_M_contigs47104_1_1 and H_canaliculatus_M_contigs7498_1_1 and H_canaliculatus_M_contigs565_2_1) or (H_canaliculatus_M_contigs47104_1_1 and H_canaliculatus_M_contigs37700_1_1 and H_canaliculatus_M_contigs7498_1_1 and H_canaliculatus_M_contigs565_2_1) or (H_canaliculatus_M_contigs37700_1_1) or (H_canaliculatus_M_contigs210_1_1)

bis(tungstenpterin) cofactor biosynthesis
1. ATP:molybdopterin adenylyltransferase (RXN-8344)
   H+ + molybdopterin + ATP → molybdopterin adenine dinucleotide + diphosphate  (cytosol)
   Genes: (H_canaliculatus_M_contigs2342_4_1) or (H_canaliculatus_M_contigs53698_1_1) or (H_canaliculatus_M_contigs37700_1_1) or (H_canaliculatus_M_contigs565_2_1) or (H_canaliculatus_M_contigs47104_1_1 and H_canaliculatus_M_contigs7498_1_1 and H_canaliculatus_M_contigs565_2_1) or (H_canaliculatus_M_contigs47104_1_1 and H_canaliculatus_M_contigs37700_1_1 and H_canaliculatus_M_contigs7498_1_1 and H_canaliculatus_M_contigs565_2_1) or (H_canaliculatus_M_contigs210_1_1)

icosapentaenoate biosynthesis I (lower eukaryotes)
1. α-linolenate Δ6-desaturase (RXN-8347)
   a [glycerolipid]-α-linolenate + dioxygen + 2 a ferrocytochrome b5 + 2 H+ → a [glycerolipid]-stearidonate + 2 a ferricytochrome b5 + 2 H2O  (cytosol)
   Genes: (H_canaliculatus_M_contigs36307_1_1 and H_canaliculatus_M_contigs60478_1_1) or (H_canaliculatus_M_contigs1683_2_2 and H_canaliculatus_M_contigs18382_1_4 and H_canaliculatus_M_contigs50563_1_1 and H_canaliculatus_M_contigs33847_1_1 and H_canaliculatus_M_contigs10281_1_1) or (H_canaliculatus_M_contigs18382_1_4 and H_canaliculatus_M_contigs50563_1_1 and H_canaliculatus_M_contigs33847_1_1 and H_canaliculatus_M_contigs10281_1_1) or (H_canaliculatus_M_contigs15312_1_1 and H_canaliculatus_M_contigs12482_1_1) or (H_canaliculatus_M_contigs65014_1_1) or (H_canaliculatus_M_contigs10281_1_1 and H_canaliculatus_M_contigs50563_1_1 and H_canaliculatus_M_contigs33847_1_1) or (H_canaliculatus_M_contigs12482_1_1) or (H_canaliculatus_M_contigs15312_1_1) or (H_canaliculatus_M_contigs60478_1_1) or (H_canaliculatus_M_contigs50563_1_1 and H_canaliculatus_M_contigs33847_1_1) or (H_canaliculatus_M_contigs36307_1_1) or (H_canaliculatus_M_contigs53001_1_1) or (H_canaliculatus_M_contigs45988_1_1) or (H_canaliculatus_M_contigs47606_1_1)
2. eicosatetraenoate delta5 desaturase (RXN-8350)
   a [glycerolipid]-(8Z,11Z,14Z,17Z)-icosatetraenoate + dioxygen + 2 a ferrocytochrome b5 + 2 H+ → a [glycerolipid]-(5Z,8Z,11Z,14Z,17Z)-icosapentaenoate + 2 H2O + 2 a ferricytochrome b5  (cytosol)
   Genes: (H_canaliculatus_M_contigs25283_1_2 and H_canaliculatus_M_contigs17297_1_1) or (H_canaliculatus_M_contigs25002_1_1)

molybdenum cofactor sulfulylation (eukaryotes)
1. Mo-molybdopterin cofactor sulfurase (RXN-8351)
   MoO3-molybdopterin cofactor + L-cysteine + a reduced two electron carrier → L-alanine + H2O + an oxidized electron carrier + Mo(O)2(S)-molybdopterin cofactor  (cytosol)
   Genes: (H_canaliculatus_M_contigs25573_2_1 and H_canaliculatus_M_contigs51513_1_1) or (H_canaliculatus_M_contigs21976_1_1 and H_canaliculatus_M_contigs59661_1_1) or (H_canaliculatus_M_contigs11168_1_7) or (H_canaliculatus_M_contigs6011_1_1) or (H_canaliculatus_M_contigs55732_1_1) or (H_canaliculatus_M_contigs5458_1_1) or (H_canaliculatus_M_contigs51513_1_1 and H_canaliculatus_M_contigs55732_1_1 and H_canaliculatus_M_contigs25573_2_1 and H_canaliculatus_M_contigs11168_1_7 and H_canaliculatus_M_contigs66011_1_1 and H_canaliculatus_M_contigs26959_1_4) or (H_canaliculatus_M_contigs69790_1_1 and H_canaliculatus_M_contigs5458_1_1 and H_canaliculatus_M_contigs63289_1_1 and H_canaliculatus_M_contigs6011_1_1 and H_canaliculatus_M_contigs58082_1_1) or (H_canaliculatus_M_contigs51513_1_1) or (H_canaliculatus_M_contigs58082_1_1 and H_canaliculatus_M_contigs63289_1_1) or (H_canaliculatus_M_contigs69790_1_1) or (H_canaliculatus_M_contigs59661_1_1) or (H_canaliculatus_M_contigs26959_1_4)

betalamic acid biosynthesis
1. 3,4-Dihydroxy-L-phenylalanine:oxygen 4,5-oxidoreductase (RXN-8460)
   L-dopa + dioxygen → H+ + 4,5-seco-dopa  (cytosol)
   Genes: H_canaliculatus_M_contigs9600_1_1 and H_canaliculatus_M_contigs60422_1_1

betacyanin biosynthesis
1. rxn11972 (RXN-8483)
   dopaquinone → H+ + leucodopachrome  (cytosol)

betaxanthin biosynthesis (via dopamine)
1. 3-Hydroxy-L-tyrosine carboxy-lyase (RXN66-221)
   H+ + L-dopa → dopamine + CO2  (cytosol)
   Genes: (H_canaliculatus_M_contigs6723_2_1 and H_canaliculatus_M_contigs10800_1_2 and H_canaliculatus_M_contigs31667_1_1 and H_canaliculatus_M_contigs5946_1_1) or (H_canaliculatus_M_contigs43399_1_1) or (H_canaliculatus_M_contigs13881_1_1) or (H_canaliculatus_M_contigs62402_1_1 and H_canaliculatus_M_contigs5114_1_1) or (H_canaliculatus_M_contigs18104_1_1) or (H_canaliculatus_M_contigs29058_2_1 and H_canaliculatus_M_contigs9970_1_1 and H_canaliculatus_M_contigs29058_1_1) or (H_canaliculatus_M_contigs17867_1_1 and H_canaliculatus_M_contigs40791_1_1 and H_canaliculatus_M_contigs46519_1_1) or (H_canaliculatus_M_contigs692_1_1) or (H_canaliculatus_M_contigs29058_2_1 and H_canaliculatus_M_contigs29058_1_1) or (H_canaliculatus_M_contigs5946_1_1) or (H_canaliculatus_M_contigs36884_1_1) or (H_canaliculatus_M_contigs10800_1_2) or (H_canaliculatus_M_contigs36884_1_1 and H_canaliculatus_M_contigs43399_1_1 and H_canaliculatus_M_contigs15532_1_1 and H_canaliculatus_M_contigs15532_3_1 and H_canaliculatus_M_contigs692_1_1) or (H_canaliculatus_M_contigs17867_1_1 and H_canaliculatus_M_contigs40791_1_1) or (H_canaliculatus_M_contigs5114_3_1) or (H_canaliculatus_M_contigs29058_1_1) or (H_canaliculatus_M_contigs5114_2_1) or (H_canaliculatus_M_contigs5114_4_1) or (H_canaliculatus_M_contigs15532_3_1) or (H_canaliculatus_M_contigs29058_1_1 and H_canaliculatus_M_contigs5114_1_1 and H_canaliculatus_M_contigs36884_1_1 and H_canaliculatus_M_contigs5114_4_1 and H_canaliculatus_M_contigs29058_2_1 and H_canaliculatus_M_contigs5114_3_1 and H_canaliculatus_M_contigs9970_1_1 and H_canaliculatus_M_contigs43399_1_1 and H_canaliculatus_M_contigs5114_2_1 and H_canaliculatus_M_contigs62402_1_1 and H_canaliculatus_M_contigs15532_1_1 and H_canaliculatus_M_contigs15532_3_1 and H_canaliculatus_M_contigs692_1_1 and H_canaliculatus_M_contigs39967_1_1) or (H_canaliculatus_M_contigs31667_1_1 and H_canaliculatus_M_contigs5946_1_1) or (H_canaliculatus_M_contigs5114_1_1 and H_canaliculatus_M_contigs5114_4_1 and H_canaliculatus_M_contigs36884_1_1 and H_canaliculatus_M_contigs5114_3_1 and H_canaliculatus_M_contigs43399_1_1 and H_canaliculatus_M_contigs62402_1_1 and H_canaliculatus_M_contigs15532_1_1 and H_canaliculatus_M_contigs15532_3_1 and H_canaliculatus_M_contigs692_1_1 and H_canaliculatus_M_contigs5114_2_1) or (H_canaliculatus_M_contigs9970_1_1) or (H_canaliculatus_M_contigs6723_2_1 and H_canaliculatus_M_contigs10800_1_2) or (H_canaliculatus_M_contigs231_1_1) or (H_canaliculatus_M_contigs36884_1_1 and H_canaliculatus_M_contigs692_1_1) or (H_canaliculatus_M_contigs38937_1_1)
2. R08835 (RXN-8486)
   dopamine + betalamate → H+ + miraxanthin V + H2O  (cytosol)

9-lipoxygenase and 9-allene oxide synthase pathway
1. RXN-8499
   (9S)-HPODE → 9,10-epoxy-10,12Z-octadecadienoate + H2O  (cytosol)
   Genes: (H_canaliculatus_M_contigs9580_1_1) or (H_canaliculatus_M_contigs19055_1_1)
2. rxn07655 (RXN-8500)
   9(S)-HPOTE → 9,10-epoxy-10,12Z,15Z-octadecatrienoate + H2O  (cytosol)
   Genes: (H_canaliculatus_M_contigs9580_1_1) or (H_canaliculatus_M_contigs19055_1_1)

diethylphosphate degradation
1. RXN-8748
   ethylphosphate + H2O → phosphate + ethanol  (cytosol)
   Genes: H_canaliculatus_M_contigs56940_1_1

L-arabinose degradation III
1. 2,5-dioxopentanoate:NADP+ 5-oxidoreductase (RXN-8775)
   2,5-dioxopentanoate + H2O + NAD(P)+ → 2-oxoglutarate + NAD(P)H + 2 H+  (cytosol)
   Genes: H_canaliculatus_M_contigs69122_2_1

L-lyxonate degradation
1. 2,5-dioxopentanoate:NADP+ 5-oxidoreductase (RXN-8775)
   2,5-dioxopentanoate + H2O + NAD(P)+ → 2-oxoglutarate + NAD(P)H + 2 H+  (cytosol)
   Genes: H_canaliculatus_M_contigs69122_2_1

4-nitrotoluene degradation II
1. RXN-8840
   H+ + (2Z,4E)-2-amino-5-methyl-muconate + H2O → (E)-5-methyl-2-oxo-3-hex-3-enedioate + ammonium  (cytosol)
   Genes: (H_canaliculatus_M_contigs13855_1_1) or (H_canaliculatus_M_contigs39707_1_1) or (H_canaliculatus_M_contigs39707_1_1 and H_canaliculatus_M_contigs23591_1_1 and H_canaliculatus_M_contigs13855_1_1) or (H_canaliculatus_M_contigs23591_1_1)

ethiin metabolism
1. 2-Aminoacrylate aminohydrolase (RXN-8899)
   H2O + 2-aminoprop-2-enoate → pyruvate + ammonium  (cytosol)

propanethial S-oxide biosynthesis
1. 2-Aminoacrylate aminohydrolase (RXN-8899)
   H2O + 2-aminoprop-2-enoate → pyruvate + ammonium  (cytosol)

alliin metabolism
1. 2-Aminoacrylate aminohydrolase (RXN-8899)
   H2O + 2-aminoprop-2-enoate → pyruvate + ammonium  (cytosol)

(Z)-phenylmethanethial S-oxide biosynthesis
1. 2-Aminoacrylate aminohydrolase (RXN-8899)
   H2O + 2-aminoprop-2-enoate → pyruvate + ammonium  (cytosol)

methiin metabolism
1. 2-Aminoacrylate aminohydrolase (RXN-8899)
   H2O + 2-aminoprop-2-enoate → pyruvate + ammonium  (cytosol)

isopropylamine degradation
1. RXN-8941
   dioxygen + γ-glutamyl-isopropylamide + NAD(P)H + H+ → N-(γ-L-glutamyl)-L-alaninol + H2O + NAD(P)+  (cytosol)
   Genes: (H_canaliculatus_M_contigs17131_1_1) or (H_canaliculatus_M_contigs1064_2_1) or (H_canaliculatus_M_contigs11568_1_1) or (H_canaliculatus_M_contigs14816_1_1) or (H_canaliculatus_M_contigs17652_1_1) or (H_canaliculatus_M_contigs10393_1_1)

peptidoglycan biosynthesis II (staphylococci)
1. MraY transferase (RXN-8975)
   UDP-N-acetyl-α-D-muramoyl-L-alanyl-γ-D-glutamyl-L-lysyl-D-alanyl-D-alanine + di-trans,octa-cis-undecaprenyl phosphate ⇌ Und-PP-Mur2Ac-L-Ala-γ-D-Glu-L-Lys-D-Ala-D-Ala + UMP  (cytosol)
   Genes: (H_canaliculatus_M_contigs2351_1_1) or (H_canaliculatus_M_contigs884_4_2)

peptidoglycan biosynthesis IV (Enterococcus faecium)
1. MraY transferase (RXN-8975)
   UDP-N-acetyl-α-D-muramoyl-L-alanyl-γ-D-glutamyl-L-lysyl-D-alanyl-D-alanine + di-trans,octa-cis-undecaprenyl phosphate ⇌ Und-PP-Mur2Ac-L-Ala-γ-D-Glu-L-Lys-D-Ala-D-Ala + UMP  (cytosol)
   Genes: (H_canaliculatus_M_contigs2351_1_1) or (H_canaliculatus_M_contigs884_4_2)

itaconate degradation
1. Itaconate:CoA ligase (IDP-forming) (RXN-8988)
   itaconate + GTP + CoA → itaconyl-CoA + GDP + phosphate  (cytosol)
   Genes: (H_canaliculatus_M_contigs2309_1_1) or (H_canaliculatus_M_contigs52533_1_1) or (H_canaliculatus_M_contigs22290_1_1 and H_canaliculatus_M_contigs52533_1_1 and H_canaliculatus_M_contigs31928_1_1) or (H_canaliculatus_M_contigs35590_1_1) or (H_canaliculatus_M_contigs31928_1_1) or (H_canaliculatus_M_contigs57842_1_1)

octaprenyl diphosphate biosynthesis
1. Octaprenyl pyrophosphate synthase (RXN-8992)
   (2E,6E)-farnesyl diphosphate + 5 3-methylbut-3-en-1-yl diphosphate → all-trans-octaprenyl diphosphate + 5 diphosphate  (cytosol)
   Genes: H_canaliculatus_M_contigs71623_1_1

di-trans,poly-cis-undecaprenyl phosphate biosynthesis
1. di-trans,poly-cis-Decaprenyl-diphosphate:isopentenyl-diphosphate (RXN-8999)
   (2E,6E)-farnesyl diphosphate + 8 3-methylbut-3-en-1-yl diphosphate → di-trans,octa-cis-undecaprenyl diphosphate + 8 diphosphate  (cytosol)
   Genes: H_canaliculatus_M_contigs21800_1_1
2. Undecaprenyl-diphosphate phosphohydrolase (UNDECAPRENYL-DIPHOSPHATASE-RXN)
   di-trans,octa-cis-undecaprenyl diphosphate + H2O → H+ + di-trans,octa-cis-undecaprenyl phosphate + phosphate  (cytosol)
   Genes: H_canaliculatus_M_contigs71936_1_1

ubiquinol-6 biosynthesis from 4-hydroxybenzoate (eukaryotic)
1. rxn03894 (RXN-9003)
   all-trans-hexaprenyl diphosphate + 4-Hydroxybenzoate → 4-hydroxy-3-hexaprenylbenzoate + diphosphate  (cytosol)
   Genes: (H_canaliculatus_M_contigs1697_5_1) or (H_canaliculatus_M_contigs8037_1_1) or (H_canaliculatus_M_contigs1401_1_1)
2. RXN3O-54
   2-all trans-hexaprenyl-6-methoxyhydroquinone + S-adenosyl-L-methionine → H+ + 2-all-trans-hexaprenyl-6-methoxy-3-methyl-1,4-benzoquinol + S-adenosyl-L-homocysteine  (cytosol)
   Genes: H_canaliculatus_M_contigs17465_1_1

beta-alanine biosynthesis IV
1. poylamine oxidase (RXN-9015)
   spermine + dioxygen + H2O → spermidine + 3-aminopropanal + hydrogen peroxide  (cytosol)
   Genes: (H_canaliculatus_M_contigs30433_1_1) or (H_canaliculatus_M_contigs11891_1_1) or (H_canaliculatus_M_contigs11891_1_1 and H_canaliculatus_M_contigs18944_1_1)

3,5-dimethoxytoluene biosynthesis
1. RXN-9017
   S-adenosyl-L-methionine + orcinol → H+ + 3-methoxy-5-hydroxytoluene + S-adenosyl-L-homocysteine  (cytosol)
   Genes: H_canaliculatus_M_contigs8908_1_1

all-trans-decaprenyl diphosphate biosynthesis
1. decaprenyl synthase (RXN-9106)
   (2E,6E)-farnesyl diphosphate + 7 3-methylbut-3-en-1-yl diphosphate → all-trans-decaprenyl diphosphate + 7 diphosphate  (cytosol)
   Genes: (H_canaliculatus_M_contigs506_4_1 and H_canaliculatus_M_contigs506_3_2) or (H_canaliculatus_M_contigs60249_1_1) or (H_canaliculatus_M_contigs71623_1_1)

CDP-tyvelose biosynthesis
1. CDP-3,6-dideoxy-D-glucose 2-epimerase (RXN-9160)
   CDP-α-D-paratose → CDP-α-D-tyvelose  (cytosol)
   Genes: H_canaliculatus_M_contigs76914_1_1

ubiquinol-7 biosynthesis (eukaryotic)
1. RXN-9222
   all-trans-heptaprenyl diphosphate + 4-Hydroxybenzoate → 4-hydroxy-3-heptaprenylbenzoate + diphosphate  (cytosol)
   Genes: (H_canaliculatus_M_contigs1697_5_1) or (H_canaliculatus_M_contigs8037_1_1) or (H_canaliculatus_M_contigs1401_1_1)
2. 2-heptaprenyl-6-methoxy-1,4-benzoquinone methyltransferase (RXN-9227)
   S-adenosyl-L-methionine + 2-methoxy-6-all trans-heptaprenyl-1,4-benzoquinol → S-adenosyl-L-homocysteine + H+ + 6-methoxy-3-methyl-2-all-trans-heptaprenyl-1,4-benzoquinol  (cytosol)
   Genes: H_canaliculatus_M_contigs17465_1_1

ubiquinol-7 biosynthesis (prokaryotic)
1. RXN-9222
   all-trans-heptaprenyl diphosphate + 4-Hydroxybenzoate → 4-hydroxy-3-heptaprenylbenzoate + diphosphate  (cytosol)
   Genes: (H_canaliculatus_M_contigs1697_5_1) or (H_canaliculatus_M_contigs8037_1_1) or (H_canaliculatus_M_contigs1401_1_1)
2. 2-heptaprenyl-6-methoxy-1,4-benzoquinone methyltransferase (RXN-9227)
   S-adenosyl-L-methionine + 2-methoxy-6-all trans-heptaprenyl-1,4-benzoquinol → S-adenosyl-L-homocysteine + H+ + 6-methoxy-3-methyl-2-all-trans-heptaprenyl-1,4-benzoquinol  (cytosol)
   Genes: H_canaliculatus_M_contigs17465_1_1

(4R)-carveol and (4R)-dihydrocarveol degradation
1. RXN-9394
   (4R,7R)-4-isopropenyl-7-methyloxepan-2-one + H2O → H+ + (3R,6R)-6-hydroxy-3-isopropenylheptanoate  (cytosol)
   Genes: H_canaliculatus_M_contigs73023_1_1
2. RXN-9436
   (3S,6R)-6-isopropenyl-3-methyloxepan-2-one + H2O → (5R)-6-hydroxy-5-isopropenyl-2-methylhexanoate + H+  (cytosol)
   Genes: H_canaliculatus_M_contigs73023_1_1

(4S)-carveol and (4S)-dihydrocarveol degradation
1. RXN-9421
   (4S,7R)-4-isopropenyl-7-methyloxepan-2-one + H2O → H+ + (3S,6R)-6-hydroxy-3-isopropenyl-heptanoate  (cytosol)
   Genes: H_canaliculatus_M_contigs73023_1_1
2. RXN-9432
   (3S,6S)-6-isopropenyl-3-methyloxepan-2-one + H2O → (5S)-6-hydroxy-5-isopropenyl-2-methylhexanoate + H+  (cytosol)
   Genes: H_canaliculatus_M_contigs73023_1_1

mycobacterial sulfolipid biosynthesis
1. fatty-acyl-ACP hydrolase (RXN-9549)
   a palmitoyl-[acp] + H2O → palmitate + a soluble [acyl-carrier protein] + H+  (cytosol)
   Genes: (H_canaliculatus_M_contigs31094_2_1) or (H_canaliculatus_M_contigs27275_1_1) or (H_canaliculatus_M_contigs31094_2_1 and H_canaliculatus_M_contigs58444_1_1) or (H_canaliculatus_M_contigs58444_1_1) or (H_canaliculatus_M_contigs6131_1_1 and H_canaliculatus_M_contigs27275_1_1) or (H_canaliculatus_M_contigs6131_1_1)

palmitoleate biosynthesis II (plants and bacteria)
1. RXN-9550
   a palmitoleoyl-[acp] + H2O → palmitoleate + a soluble [acyl-carrier protein] + H+  (cytosol)
   Genes: (H_canaliculatus_M_contigs27275_1_1) or (H_canaliculatus_M_contigs58444_1_1) or (H_canaliculatus_M_contigs31094_2_1) or (H_canaliculatus_M_contigs6131_1_1) or (H_canaliculatus_M_contigs31094_2_1 and H_canaliculatus_M_contigs58444_1_1) or (H_canaliculatus_M_contigs6131_1_1 and H_canaliculatus_M_contigs27275_1_1)

stearate biosynthesis III (fungi)
1. fatty-acid-CoA thioesterase (octadecanoate) (RXN-9624)
   stearoyl-CoA + H2O → H+ + stearate + CoA  (cytosol)
   Genes: (H_canaliculatus_M_contigs1404_2_1) or (H_canaliculatus_M_contigs26803_1_1) or (H_canaliculatus_M_contigs12825_1_3)

sporopollenin precursors biosynthesis
1. fatty-acid-CoA thioesterase (octadecanoate) (RXN-9624)
   stearoyl-CoA + H2O → H+ + stearate + CoA  (cytosol)
   Genes: (H_canaliculatus_M_contigs1404_2_1) or (H_canaliculatus_M_contigs26803_1_1) or (H_canaliculatus_M_contigs12825_1_3)

dimorphecolate biosynthesis
1. RXN-9670
   oleoyl-CoA + a glycerolipid ⇌ a [glycerolipid]-oleate + CoA  (cytosol)
   Genes: (H_canaliculatus_M_contigs17537_1_1) or (H_canaliculatus_M_contigs15492_1_1) or (H_canaliculatus_M_contigs6113_1_1) or (H_canaliculatus_M_contigs23290_1_1) or (H_canaliculatus_M_contigs8599_2_1 and H_canaliculatus_M_contigs15492_1_1) or (H_canaliculatus_M_contigs22753_1_1) or (H_canaliculatus_M_contigs23024_1_1) or (H_canaliculatus_M_contigs45573_1_1) or (H_canaliculatus_M_contigs25181_1_1) or (H_canaliculatus_M_contigs22753_1_1 and H_canaliculatus_M_contigs23290_1_1) or (H_canaliculatus_M_contigs6113_1_1 and H_canaliculatus_M_contigs45573_1_1) or (H_canaliculatus_M_contigs8599_2_1) or (H_canaliculatus_M_contigs17537_1_1 and H_canaliculatus_M_contigs23024_1_1) or (H_canaliculatus_M_contigs275_1_1) or (H_canaliculatus_M_contigs25181_1_1 and H_canaliculatus_M_contigs21171_1_1)

linoleate biosynthesis I (plants)
1. RXN-9670
   oleoyl-CoA + a glycerolipid ⇌ a [glycerolipid]-oleate + CoA  (cytosol)
   Genes: (H_canaliculatus_M_contigs17537_1_1) or (H_canaliculatus_M_contigs15492_1_1) or (H_canaliculatus_M_contigs6113_1_1) or (H_canaliculatus_M_contigs23290_1_1) or (H_canaliculatus_M_contigs8599_2_1 and H_canaliculatus_M_contigs15492_1_1) or (H_canaliculatus_M_contigs22753_1_1) or (H_canaliculatus_M_contigs23024_1_1) or (H_canaliculatus_M_contigs45573_1_1) or (H_canaliculatus_M_contigs25181_1_1) or (H_canaliculatus_M_contigs22753_1_1 and H_canaliculatus_M_contigs23290_1_1) or (H_canaliculatus_M_contigs6113_1_1 and H_canaliculatus_M_contigs45573_1_1) or (H_canaliculatus_M_contigs8599_2_1) or (H_canaliculatus_M_contigs17537_1_1 and H_canaliculatus_M_contigs23024_1_1) or (H_canaliculatus_M_contigs275_1_1) or (H_canaliculatus_M_contigs25181_1_1 and H_canaliculatus_M_contigs21171_1_1)